Organism: Ananas comosus
Source: MapMan bin assignment (PLAZA 5.0)

SsRNA polymerase (2):
LOC109724522, LOC109717497

Regulatory protein (1):
Aco011099

Endoribonuclease (1):
Aco008189

DRB4-DRB7.1 dsRNA-binding regulator complex (3):
Aco002186 Aco008189 Aco016898

MapMan bin: RNA processing > mRNA silencing > transacting siRNA pathway
Identifier: 16.9.1
Parent bin: RNA processing > mRNA silencing
Child terms with annotated genes: RNA processing > mRNA silencing > transacting siRNA pathway > ssRNA polymerase (RDR6) (2); RNA processing > mRNA silencing > transacting siRNA pathway > regulatory protein (CLSY3/4) (1); RNA processing > mRNA silencing > transacting siRNA pathway > endoribonuclease (DCL4) (1); RNA processing > mRNA silencing > transacting siRNA pathway > DRB4-DRB7.1 dsRNA-binding regulator complex (3)
